Redox homeostasis > thiol-based redox regulation > thioredoxin reductase activities
Salvia bowleyana, MapMan bin assignment (PLAZA 5.0)

Identifier: 10.4.1
Parent bin: Redox homeostasis > thiol-based redox regulation
Child terms with annotated genes: Redox homeostasis > thiol-based redox regulation > thioredoxin reductase activities > NADPH-dependent thioredoxin reductase (3); Redox homeostasis > thiol-based redox regulation > thioredoxin reductase activities > ferredoxin-dependent thioredoxin reductase (FTR) complex (3)

Redox homeostasis > thiol-based redox regulation > thioredoxin reductase activities > NADPH-dependent thioredoxin reductase (3):
- SalBow5G5384
- SalBow6G2288
- SalBow6G6755

Redox homeostasis > thiol-based redox regulation > thioredoxin reductase activities > ferredoxin-dependent thioredoxin reductase (FTR) complex (3):
- SalBow3G3113
- SalBow1G8037
- SalBow6G0941
